A KEGG organism pathway
Organism: Olsenella sp. oral taxon 807 (Prokaryotes > Bacteria > Actinomycetota > Olsenella)
Projected from a reference pathway through KEGG orthologs, so not all of it need apply to this organism.

## Reactions
(3S)-3-Hydroxyadipyl-CoA => 3-Oxoadipyl-CoA. (3S)-3-Hydroxyadipyl-CoA + NAD+ <=> 3-Oxoadipyl-CoA + NADH + H+ (R06941, EC 1.1.1.157). Catalysed by 3-hydroxybutyryl-CoA dehydrogenase: ADJ70_09905.
Phenylpyruvate <=> L-Phenylalanine. L-Phenylalanine + 2-Oxoglutarate <=> Phenylpyruvate + L-Glutamate (R00694, EC 2.6.1.1, 2.6.1.9). Catalysed by histidinol-phosphate aminotransferase: ADJ70_10530; aspartate aminotransferase: ADJ70_05140.

Name of this pathway: Phenylalanine metabolism - Olsenella sp. oral taxon 807
KEGG pathway olo00360
Class: Metabolism > Amino acid metabolism
